A KEGG organism pathway
Organism: Acinetobacter equi (Prokaryotes > Bacteria > other Gammaproteobacteria > Acinetobacter)
Genes are placed on KEGG's reference pathway by orthology. The organism may not use every step.
Only part of this genome's gene assignments is listed here.

## Reaction sequence 1 (genes listed for only part of it)
1) L-Glutamate => L-Glutamyl-tRNA(Glu). tRNA(Glu) + L-Glutamate + ATP <=> L-Glutamyl-tRNA(Glu) + Diphosphate + AMP (R05578, EC 6.1.1.17). Catalysed by glutamyl-tRNA synthetase: AOY20_05185.
2) L-Glutamyl-tRNA(Glu) => (S)-4-Amino-5-oxopentanoate. L-Glutamyl-tRNA(Glu) + NADPH + H+ <=> (S)-4-Amino-5-oxopentanoate + tRNA(Glu) + NADP+ (R04109, EC 1.2.1.70). Catalysed by glutamyl-tRNA reductase: AOY20_07535.
3) (S)-4-Amino-5-oxopentanoate => 5-Aminolevulinate. 5-Aminolevulinate <=> (S)-4-Amino-5-oxopentanoate (R02272, EC 5.4.3.8). Catalysed by glutamate-1-semialdehyde 2,1-aminomutase: AOY20_10230.
4) 5-Aminolevulinate => Porphobilinogen. 2 5-Aminolevulinate <=> Porphobilinogen + 2 H2O (R00036, EC 4.2.1.24). Catalysed by porphobilinogen synthase: AOY20_07100.
5) Porphobilinogen => Hydroxymethylbilane. 4 Porphobilinogen + H2O <=> Hydroxymethylbilane + 4 Ammonia (R00084, EC 2.5.1.61). Catalysed by hydroxymethylbilane synthase: AOY20_02880.
6) Hydroxymethylbilane => Uroporphyrinogen III. Hydroxymethylbilane <=> Uroporphyrinogen III + H2O (R03165, EC 4.2.1.75). Catalysed by uroporphyrinogen-III synthase: AOY20_02875.
7) Uroporphyrinogen III => Coproporphyrinogen III. Uroporphyrinogen III <=> Coproporphyrinogen III + 4 CO2 (R03197, EC 4.1.1.37). Catalysed by uroporphyrinogen decarboxylase: AOY20_07980.
8) Coproporphyrinogen III => Protoporphyrinogen IX. Coproporphyrinogen III + Oxygen <=> Protoporphyrinogen IX + 2 CO2 + 2 H2O (R03220, EC 1.3.3.3). Catalysed by coproporphyrinogen III oxidase: AOY20_02495. Alternatively: Coproporphyrinogen III + 2 S-Adenosyl-L-methionine <=> Protoporphyrinogen IX + 2 CO2 + 2 L-Methionine + 2 5'-Deoxyadenosine (R06895, EC 1.3.98.3). Catalysed by oxygen-independent coproporphyrinogen III oxidase: AOY20_02490.
9) Protoporphyrinogen IX => Protoporphyrin. Reaction R03222 or R09489 or R12605.
10) Protoporphyrin => Heme. Protoporphyrin + Fe2+ <=> Heme + 2 H+ (R00310, EC 4.98.1.1). Catalysed by protoporphyrin/coproporphyrin ferrochelatase: AOY20_02115.

## Reaction sequence 2
1) L-Glutamyl-tRNA(Glu) => (S)-4-Amino-5-oxopentanoate. Reaction R04109 (AOY20_07535), as in step 2 of reaction sequence 1.
2) (S)-4-Amino-5-oxopentanoate => 5-Aminolevulinate. Reaction R02272 (AOY20_10230), as in step 3 of reaction sequence 1.
3) 5-Aminolevulinate => Porphobilinogen. Reaction R00036 (AOY20_07100), as in step 4 of reaction sequence 1.
4) Porphobilinogen => Hydroxymethylbilane. Reaction R00084 (AOY20_02880), as in step 5 of reaction sequence 1.
5) Hydroxymethylbilane => Uroporphyrinogen III. Reaction R03165 (AOY20_02875), as in step 6 of reaction sequence 1.
6) Uroporphyrinogen III => Precorrin 2. 2 S-Adenosyl-L-methionine + Uroporphyrinogen III <=> 2 S-Adenosyl-L-homocysteine + Precorrin 2 (R03194, EC 2.1.1.107). Catalysed by uroporphyrin-III C-methyltransferase / precorrin-2 dehydrogenase / sirohydrochlorin ferrochelatase: AOY20_00810.
7) Precorrin 2 => Sirohydrochlorin. Precorrin 2 + NAD+ <=> Sirohydrochlorin + NADH + H+ (R03947, EC 1.3.1.76). Catalysed by uroporphyrin-III C-methyltransferase / precorrin-2 dehydrogenase / sirohydrochlorin ferrochelatase: AOY20_00810.
8) Sirohydrochlorin => Siroheme. Siroheme + 2 H+ <=> Fe2+ + Sirohydrochlorin (R02864, EC 4.99.1.4). Catalysed by uroporphyrin-III C-methyltransferase / precorrin-2 dehydrogenase / sirohydrochlorin ferrochelatase: AOY20_00810.

## Further reactions
* Cob(II)yrinate a,c diamide => Adenosyl cobyrinate a,c diamide. 2 ATP + 2 Cob(II)yrinate a,c diamide + [Reduced NADPH---hemoprotein reductase] <=> 2 Triphosphate + 2 Adenosyl cobyrinate a,c diamide + [Oxidized NADPH---hemoprotein reductase] (R12184, EC 2.5.1.17). Catalysed by cob(I)alamin adenosyltransferase: AOY20_06605.
* Coproporphyrin III => Fe-coproporphyrin III. Fe-coproporphyrin III + 2 H+ <=> Coproporphyrin III + Fe2+ (R11329, EC 4.99.1.9). Catalysed by protoporphyrin/coproporphyrin ferrochelatase: AOY20_02115.
* Cob(I)yrinate a,c diamide => Adenosyl cobyrinate a,c diamide. Cob(I)yrinate a,c diamide + ATP <=> Adenosyl cobyrinate a,c diamide + Triphosphate (R05220, EC 2.5.1.17). Catalysed by cob(I)alamin adenosyltransferase: AOY20_06605.
* Uroporphyrinogen I => Coproporphyrinogen I. Uroporphyrinogen I <=> Coproporphyrinogen I + 4 CO2 (R04972, EC 4.1.1.37). Catalysed by uroporphyrinogen decarboxylase: AOY20_07980.
* Fe2+ => Fe3+. Oxygen + 4 Fe2+ + 4 H+ <=> 4 Fe3+ + 2 H2O (R00078, EC 1.16.3.1). Catalysed by bacterioferritin: AOY20_00650, AOY20_05315.
* Heme => Heme O. Heme + H2O + trans,trans-Farnesyl diphosphate <=> Heme O + Diphosphate (R07411, EC 2.5.1.141). Catalysed by heme o synthase: AOY20_13100.
* Cob(I)alamin => Cobamide coenzyme. ATP + Cob(I)alamin <=> Triphosphate + Cobamide coenzyme (R01492, EC 2.5.1.17). Catalysed by cob(I)alamin adenosyltransferase: AOY20_06605.
* Cobinamide => Adenosyl cobinamide. ATP + Cobinamide <=> Triphosphate + Adenosyl cobinamide (R07268, EC 2.5.1.17). Catalysed by cob(I)alamin adenosyltransferase: AOY20_06605.

This pathway is Porphyrin metabolism - Acinetobacter equi.
KEGG pathway aei00860
Class: Metabolism > Metabolism of cofactors and vitamins

Porphyrins are a group of chemical compounds with the backbone ring structure consisting of four linked pyrrole units. Metal complexes of porphyrins, as well as those of corrinoids with the one-carbon shorter ring structure, play important biological roles. They include iron-containing heme, magnesium-containing chlorophyll, nickel-containing coenzyme F430 and cobalt-containing cobamide (such as vitamin B12 coenzyme) as shown in this map.

## Modules complete in this genome
* Heme biosynthesis, plants and bacteria, glutamate => heme (M00121)
* Siroheme biosynthesis, glutamyl-tRNA => siroheme (M00846)
